Nitrate reduction (denitrification) in Shimia aestuarii

Class: Nitrogen metabolism. Proteins placed by automatic annotation (unreviewed entries).

Sub-pathway: dinitrogen from nitrate
Step 4 of 4: nitrous-oxide reductase (EC 1.7.2.4). Genes: nosZ (SAMN04488042_1011406, A0A1I4KB83)
  N2 + 2 Fe(III)-[cytochrome c] + H2O = nitrous oxide + 2 Fe(II)-[cytochrome c] + 2 H(+) [RHEA:43108]
